UDP-N-acetyl-alpha-D-glucosamine biosynthesis in Jeotgalibacillus alimentarius

Class: Nucleotide-sugar biosynthesis. Proteins placed by automatic annotation (unreviewed entries).

Sub-pathway: UDP-N-acetyl-alpha-D-glucosamine from N-acetyl-alpha-D-glucosamine 1-phosphate
Step 1 of 1: UDP-N-acetylglucosamine diphosphorylase (EC 2.7.7.23); glucosamine-1-phosphate N-acetyltransferase (EC 2.3.1.157). Genes: glmU (KP77_00490, A0A0C2WAV5)
  N-acetyl-alpha-D-glucosamine 1-phosphate + UTP + H(+) = UDP-N-acetyl-alpha-D-glucosamine + diphosphate [RHEA:13509]
  alpha-D-glucosamine 1-phosphate + acetyl-CoA = N-acetyl-alpha-D-glucosamine 1-phosphate + CoA + H(+) [RHEA:13725]
